Organism: Daucus carota
Source: MapMan bin assignment (PLAZA 5.0)

Genes assigned to this bin (3):
- DCAR_008790
- DCAR_012770
- DCAR_020863

MapMan bin: Lipid metabolism > galactolipid and sulfolipid biosynthesis > phosphatidate phosphatase
Identifier: 5.3.1
Parent bin: Lipid metabolism > galactolipid and sulfolipid biosynthesis
